# Alanine, aspartate and glutamate metabolism - Serratia quinivorans
KEGG pathway squ00250
Organism: Serratia quinivorans (Prokaryotes > Bacteria > Enterobacteria > Serratia)
The steps and any description are KEGG's general ones. This genome's genes are matched to them by orthology.
Only part of this genome's gene assignments is listed here.
Class: Metabolism > Amino acid metabolism

GABA (gamma-Aminobutyrate) shunt (module M00027, partly present):
1) L-Glutamate => 4-Aminobutanoate. Reaction R00261.
2) 4-Aminobutanoate <=> Succinate semialdehyde. 4-Aminobutanoate + 2-Oxoglutarate <=> Succinate semialdehyde + L-Glutamate (R01648, EC 2.6.1.19). Catalysed by 4-aminobutyrate aminotransferase: E4343_19245.
3) Succinate semialdehyde => Succinate. Succinate semialdehyde + NAD+ + H2O <=> Succinate + NADH + H+ (R00713, EC 1.2.1.16). Catalysed by succinate-semialdehyde dehydrogenase / glutarate-semialdehyde dehydrogenase: E4343_00545, E4343_03515, E4343_19250. Alternatively: Succinate semialdehyde + NADP+ + H2O <=> Succinate + NADPH + H+ (R00714, EC 1.2.1.16, 1.2.1.79). Catalysed by succinate-semialdehyde dehydrogenase / glutarate-semialdehyde dehydrogenase: E4343_00545, E4343_03515, E4343_19250.

Further reactions:
L-Glutamate <=> Ammonia + 2-Oxoglutarate. L-Glutamate + NADP+ + H2O <=> 2-Oxoglutarate + Ammonia + NADPH + H+ (R00248, EC 1.4.1.13, 1.4.1.4). Catalysed by glutamate dehydrogenase (NADP+): E4343_17290; glutamate synthase (NADPH) large chain: gltB (E4343_19050); glutamate synthase (NADPH) small chain: E4343_19045.
L-Glutamine + 2-Oxoglutarate => L-Glutamate. 2 L-Glutamate + NADP+ <=> L-Glutamine + 2-Oxoglutarate + NADPH + H+ (R00114, EC 1.4.1.13). Catalysed by glutamate synthase (NADPH) large chain: gltB; glutamate synthase (NADPH) small chain: E4343_19045.
L-Glutamate => L-Glutamine. ATP + L-Glutamate + Ammonia <=> ADP + Orthophosphate + L-Glutamine (R00253, EC 6.3.1.2). Catalysed by glutamine synthetase: E4343_16450.
L-Glutamine => Ammonia + L-Glutamate. L-Glutamine + H2O <=> L-Glutamate + Ammonia (R00256, EC 3.5.1.2, 6.3.5.5). Catalysed by glutaminase: glsB (E4343_20175); carbamoyl-phosphate synthase large subunit: carB (E4343_13040); carbamoyl-phosphate synthase small subunit: E4343_13045.
L-Glutamine => Carbamoyl phosphate. 2 ATP + L-Glutamine + HCO3- + H2O <=> 2 ADP + Orthophosphate + L-Glutamate + Carbamoyl phosphate (R00575, EC 6.3.5.5). Catalysed by carbamoyl-phosphate synthase large subunit: carB; carbamoyl-phosphate synthase small subunit: E4343_13045.
2-Oxoglutaramate => 2-Oxoglutarate. 2-Oxoglutaramate + H2O <=> 2-Oxoglutarate + Ammonia (R00269, EC 3.5.1.3). Catalysed by omega-amidase: E4343_11800.
L-Glutamine => D-Glucosamine 6-phosphate. L-Glutamine + D-Fructose 6-phosphate <=> L-Glutamate + D-Glucosamine 6-phosphate (R00768, EC 2.6.1.16). Catalysed by glutamine---fructose-6-phosphate transaminase (isomerizing): glmS (E4343_16220).
L-Glutamine => 5-Phosphoribosylamine. 5-Phosphoribosylamine + Diphosphate + L-Glutamate <=> L-Glutamine + 5-Phospho-alpha-D-ribose 1-diphosphate + H2O (R01072, EC 2.4.2.14). Catalysed by amidophosphoribosyltransferase: purF (E4343_24125).
(S)-1-Pyrroline-5-carboxylate <=> L-Glutamate. (S)-1-Pyrroline-5-carboxylate + NAD+ + 2 H2O <=> L-Glutamate + NADH + H+ (R00707, EC 1.2.1.88). Catalysed by RHH-type transcriptional regulator, proline utilization regulon repressor / proline dehydrogenase / delta 1-pyrroline-5-carboxylate dehydrogenase: putA (E4343_01375).
(S)-1-Pyrroline-5-carboxylate <=> L-Glutamate. (S)-1-Pyrroline-5-carboxylate + NADP+ + 2 H2O <=> L-Glutamate + NADPH + H+ (R00708, EC 1.2.1.88). Catalysed by RHH-type transcriptional regulator, proline utilization regulon repressor / proline dehydrogenase / delta 1-pyrroline-5-carboxylate dehydrogenase: putA.
L-Alanine <=> Pyruvate. L-Alanine + 2-Oxoglutarate <=> Pyruvate + L-Glutamate (R00258, EC 2.6.1.2). Catalysed by alanine-synthesizing transaminase: E4343_24215.
2-Oxosuccinamate => Oxaloacetate. 2-Oxosuccinamate + H2O <=> Oxaloacetate + Ammonia (R00348, EC 3.5.1.3). Catalysed by omega-amidase: E4343_11800.
L-Aspartate <=> Oxaloacetate. L-Aspartate + 2-Oxoglutarate <=> Oxaloacetate + L-Glutamate (R00355, EC 2.6.1.1). Catalysed by aspartate aminotransferase: E4343_07490.
L-Aspartate => Oxaloacetate. L-Aspartate + H2O + Oxygen <=> Oxaloacetate + Ammonia + Hydrogen peroxide (R00357, EC 1.4.3.16). Catalysed by L-aspartate oxidase: nadB (E4343_22350).
L-Aspartate => L-Asparagine. ATP + L-Aspartate + Ammonia <=> AMP + Diphosphate + L-Asparagine (R00483, EC 6.3.1.1). Catalysed by aspartate--ammonia ligase: E4343_16295.
L-Asparagine => L-Aspartate. L-Asparagine + H2O <=> L-Aspartate + Ammonia (R00485, EC 3.5.1.1). Catalysed by L-asparaginase: ansA (E4343_02455), ansB (E4343_07610); L-asparaginase / beta-aspartyl-peptidase: E4343_08395.
L-Aspartate => Fumarate. L-Aspartate <=> Fumarate + Ammonia (R00490, EC 4.3.1.1). Catalysed by aspartate ammonia-lyase: aspA (E4343_14650).
L-Aspartate <=> L-Asparagine. ATP + L-Aspartate + L-Glutamine + H2O <=> AMP + Diphosphate + L-Asparagine + L-Glutamate (R00578, EC 6.3.5.4). Catalysed by asparagine synthase (glutamine-hydrolysing): E4343_10155.
L-Aspartate => N6-(1,2-Dicarboxyethyl)-AMP. GTP + IMP + L-Aspartate <=> GDP + Orthophosphate + N6-(1,2-Dicarboxyethyl)-AMP (R01135, EC 6.3.4.4). Catalysed by adenylosuccinate synthase: E4343_14485.
N6-(1,2-Dicarboxyethyl)-AMP => Fumarate. N6-(1,2-Dicarboxyethyl)-AMP <=> Fumarate + AMP (R01083, EC 4.3.2.2). Catalysed by adenylosuccinate lyase: purB (E4343_06040).
L-Aspartate => N-Carbamoyl-L-aspartate. Carbamoyl phosphate + L-Aspartate <=> Orthophosphate + N-Carbamoyl-L-aspartate (R01397, EC 2.1.3.2). Catalysed by aspartate carbamoyltransferase catalytic subunit: pyrB (E4343_13935); aspartate carbamoyltransferase regulatory subunit: pyrI (E4343_13940).
L-Aspartate => N-(L-Arginino)succinate. ATP + L-Citrulline + L-Aspartate <=> AMP + Diphosphate + N-(L-Arginino)succinate (R01954, EC 6.3.4.5). Catalysed by argininosuccinate synthase: E4343_16910.
N-(L-Arginino)succinate => Fumarate. N-(L-Arginino)succinate <=> Fumarate + L-Arginine (R01086, EC 4.3.2.1). Catalysed by argininosuccinate lyase: argH (E4343_16915).
